# Homologous recombination - Fructilactobacillus sanfranciscensis
KEGG pathway lsn03440
Organism: Fructilactobacillus sanfranciscensis (Prokaryotes > Bacteria > Bacilli > Fructilactobacillus)
Projected from a reference pathway through KEGG orthologs, so not all of it need apply to this organism.
Class: Genetic Information Processing > Replication and repair

[Genes]
* LSA_09560: hypothetical protein [K07462; EC 3.1.-.-]
* ssb (LSA_00080): Single-stranded DNA-binding protein [K03111]
* recF (LSA_00040): DNA replication and repair protein recF [K03629]
* recO (LSA_07760): DNA repair protein recO [K03584]
* recR (LSA_04750): Recombination protein recR [K06187]
* recA (LSA_01160): Protein recA [K03553]
* polA (LSA_06120): DNA polymerase I [K02335; EC 2.7.7.7]
* ruvA (LSA_09070): Holliday junction ATP-dependent DNA helicase ruvA [K03550]
* ruvB (LSA_09060): Holliday junction ATP-dependent DNA helicase ruvB [K03551; EC 5.6.2.4]
* recG (LSA_06750): ATP-dependent DNA helicase recG [K03655; EC 5.6.2.4]
* LSA_09940: hypothetical protein [K03581; EC 3.1.11.5]
* LSA_07680: hypothetical protein [K02337; EC 2.7.7.7]
* polC (LSA_08230): DNA polymerase III polC-type [K03763; EC 2.7.7.7]
* dnaN (LSA_00020): DNA polymerase III subunit beta [K02338; EC 2.7.7.7]
* dnaX (LSA_04730): DNA polymerase III subunit gamma/tau [K02343; EC 2.7.7.7]
* LSA_09710: hypothetical protein [K02340; EC 2.7.7.7]
* LSA_04830: hypothetical protein [K02341; EC 2.7.7.7]
* LSA_05400: hypothetical protein [K02342; EC 2.7.7.7]
* priA (LSA_06660): Primosomal protein N' [K04066; EC 5.6.2.4]
